Organism: Spirodela polyrhiza
Source: MapMan bin assignment (MapMan store resource 545)

Component TAF5 (1):
spipo12g0045000

Component TAF6 (1):
spipo6g0027700

Component TAF9 (1):
spipo3g0087600

Component TAF10 (1):
spipo10g0041200

Component TAF12 (2):
spipo29g0026600, spipo9g0035000

MapMan bin: RNA biosynthesis > RNA polymerase II-dependent transcription > transcription co-activation > TAF module shared with SAGA/TFIId complexes
Identifier: 15.3.4.1
Parent bin: RNA biosynthesis > RNA polymerase II-dependent transcription > transcription co-activation
Child terms with annotated genes: RNA biosynthesis > RNA polymerase II-dependent transcription > transcription co-activation > TAF module shared with SAGA/TFIId complexes > component TAF5 (1); RNA biosynthesis > RNA polymerase II-dependent transcription > transcription co-activation > TAF module shared with SAGA/TFIId complexes > component TAF6 (1); RNA biosynthesis > RNA polymerase II-dependent transcription > transcription co-activation > TAF module shared with SAGA/TFIId complexes > component TAF9 (1); RNA biosynthesis > RNA polymerase II-dependent transcription > transcription co-activation > TAF module shared with SAGA/TFIId complexes > component TAF10 (1); RNA biosynthesis > RNA polymerase II-dependent transcription > transcription co-activation > TAF module shared with SAGA/TFIId complexes > component TAF12 (2)
